One subsystem of Mitsuaria_sp__H24L5A_SEED_model (LuisSoares/MMinte), a genome-scale metabolic model of Mitsuaria sp. H24L5A: 3 reactions and 2 genes.
The model file names no subsystems; reactions are grouped by the subsystem or pathway that their identifiers have in BiGG, VMH, KEGG or MetaCyc, so a group may be only a fragment of its pathway.

1. trans-2-Methyl-5-isopropylhexa-2,5-dienal dehydrogenase, EC 1.2.1.-
   H2O + NAD + trans-2-Methyl-5-isopropylhexa-2,5-dienal <-> NADH + 2 H+ + trans-2-Methyl-5-isopropylhexa-2,5-dienoic acid  (cytosol_0)
   Genes: fig|557855.3.peg.2741

2. cis-2-Methyl-5-isopropylhexa-2,5-dienal dehydrogenase, EC 1.2.1.-
   H2O + NAD + cis-2-Methyl-5-isopropylhexa-2,5-dienal <-> NADH + 2 H+ + cis-2-Methyl-5-isopropylhexa-2,5-dienoic acid  (cytosol_0)
   Genes: fig|557855.3.peg.2741

3. 3-Isopropylbut-3-enoyl-CoA thioesterase, EC 3.1.2.-
   H2O + 3-Isopropylbut-3-enoyl-CoA <-> CoA + 2 H+ + 3-Isopropylbut-3-enoic acid  (cytosol_0)
   Genes: fig|557855.3.peg.3558

Genes: fig|557855.3.peg.2741, fig|557855.3.peg.3558

Subsystem: Limonene and pinene degradation